# Carbohydrate metabolism > oligosaccharide metabolism > raffinose synthase

Organism: Solanum tuberosum
Source: MapMan bin assignment (PLAZA 5.0)

Genes assigned to this bin (2):
- LOC102600524 (probable galactinol--sucrose galactosyltransferase 5)
- PGSC0003DMG400018109

Identifier: 3.4.2
Parent bin: Carbohydrate metabolism > oligosaccharide metabolism
